L-arginine biosynthesis in Chryseotalea sanaruensis

Class: Amino-acid biosynthesis. Proteins placed by automatic annotation (unreviewed entries).

Sub-pathway: N(2)-acetyl-L-ornithine from L-glutamate
Step 2 of 4: acetylglutamate kinase (EC 2.7.2.8). Genes: argB (SanaruYs_20800, A0A401UAE5)
  N-acetyl-L-glutamate + ATP = N-acetyl-L-glutamyl 5-phosphate + ADP [RHEA:14629]
Step 3 of 4: N-acetyl-gamma-glutamyl-phosphate reductase (EC 1.2.1.38). Genes: argC (SanaruYs_20770, A0A401UAA2)
  N-acetyl-L-glutamate 5-semialdehyde + phosphate + NADP(+) = N-acetyl-L-glutamyl 5-phosphate + NADPH + H(+) [RHEA:21588]

Sub-pathway: carbamoyl phosphate from bicarbonate
Step 1 of 1: carbamoyl-phosphate synthase (glutamine-hydrolyzing) (EC 6.3.5.5). Genes: carA (SanaruYs_37900, A0A401UF59)
  hydrogencarbonate + L-glutamine + 2 ATP + H2O = carbamoyl phosphate + L-glutamate + 2 ADP + phosphate + 2 H(+) [RHEA:18633]
  L-glutamine + H2O = L-glutamate + NH4(+) [RHEA:15889]

Sub-pathway: L-arginine from L-ornithine and carbamoyl phosphate
Step 3 of 3: argininosuccinate lyase (EC 4.3.2.1). Genes: argH (SanaruYs_20820, A0A401UAB7)
  2-(N(omega)-L-arginino)succinate = fumarate + L-arginine [RHEA:24020]

Not placed at a step:
Member: N-succinylornithine carbamoyltransferase (EC 2.1.3.11). Genes: argF' (SanaruYs_20790, A0A401UAD8)
  N(2)-succinyl-L-ornithine + carbamoyl phosphate = N(2)-succinyl-L-citrulline + phosphate + H(+) [RHEA:25884]
Other members. Genes: SanaruYs_20760 (A0A401UAD7)
